Organism: Natrinema zhouii. Proteins placed by automatic annotation (unreviewed entries).

Member: glycine hydroxymethyltransferase (EC 2.1.2.1). Genes: glyA (HYG81_10470, A0A7D6CN44), glyA (HYG81_14300, A0A7D6CPY7)
  (6R)-5,10-methylene-5,6,7,8-tetrahydrofolate + glycine + H2O = (6S)-5,6,7,8-tetrahydrofolate + L-serine [RHEA:15481]
Member: methenyltetrahydrofolate cyclohydrolase (EC 3.5.4.9); methylenetetrahydrofolate dehydrogenase (NADP(+)) (EC 1.5.1.5). Genes: folD (HYG81_14285, A0A7D6CPR8)
  (6R)-5,10-methenyltetrahydrofolate + H2O = (6R)-10-formyltetrahydrofolate + H(+) [RHEA:23700]
  (6R)-5,10-methylene-5,6,7,8-tetrahydrofolate + NADP(+) = (6R)-5,10-methenyltetrahydrofolate + NADPH [RHEA:22812]

Pathway: tetrahydrofolate interconversion (one-carbon metabolism) in Natrinema zhouii.
